Endoderm differentiation
Organism: Sus scrofa. WikiPathways WP2853.
This pathway was inferred from Homo sapiens pathway WP2853.gpml (WP2853_r141621) with a 95.0% conversion rate.
Classified as: regulatory pathway

Model depicting endoderm specification based on the literature and highly enriched gene expression profiles via comparison across dozens of independent induced and embryonic pluripotent stem cell lines, following differentiation to multiple lineages (ectoderm, mesoderm, endoderm, embryoid body). The underlying genomic data can be obtained from 
www.synapse.org.

Proteins on this pathway have targeted assays available via the CPTAC Assay Portal.

How the pathway is wired (the order is not curated; it follows the arrows of the diagram):
1. NOG -- BMP7
2. BMP7 leads to BMPR1A
3. BMPR1A leads to CTNNB1
4. CTNNB1 -- NOTCH1
5. CTNNB1 -- CDC73
6. NOTCH1 -- CTNNB1
7. CDC73 -- LEO1
8. LEO1 -- CTNNB1
9. LEO1 -- CDC73
10. LEO1 -- RTF1
11. RTF1 -- STAT1
12. RTF1 -- PAF1
13. RTF1 -- CDC73
14. RTF1 -- CTR9
15. STAT1 -- EXT1
16. PAF1 -- CDC73
17. PAF1 -- LEO1
18. PAF1 -- RTF1
19. CTR9 -- PAF1
20. CTR9 -- CDC73
21. CTR9 -- RTF1
22. CER1 -- WNT8A
23. TGFB1 -- SMAD3
24. TGFB1 -- SMAD2
25. TGFB1 leads to SMAD4
26. TGFB1 leads to PTHLH
27. SMAD3 -- NOTCH1
28. SMAD3 -- RAB38
29. SMAD3 -- DAB2
30. SMAD3 inhibits APC
31. SMAD3 -- EPB41L5
32. SMAD3 -- SMAD2
33. SMAD3 -- SMAD4
34. SMAD3 -- CTNNB1
35. SMAD3 -- FOXH1
36. SMAD3 -- BPTF
37. RAB38 -- SMAD2
38. RAB38 -- SMAD4
39. SMAD2 -> NODAL (transcription/translation)
40. SMAD2 -- DAB2
41. SMAD2 -- EPB41L5
42. SMAD2 -- SMAD4
43. SMAD2 -- CTNNB1
44. SMAD2 -- FOXH1
45. SMAD2 -- BPTF
46. SMAD2 -> NANOG (transcription/translation)
47. NODAL leads to SMAD2
48. SMAD4 inhibits APC
49. SMAD4 -- SMAD3
50. SMAD4 -- CTNNB1
51. SMAD4 -- STAT1
52. SMAD4 -- GATA6
53. SMAD4 -- GATA4
54. APC -- SMAD2
55. APC -- CTNNB1
56. GATA6 -- NKX2-1
57. GATA6 -- GATA4
58. NKX2-1 -- MIXL1
59. GATA4 -- SMAD3
60. GATA4 -- SMAD2
61. GATA4 -- SMAD4
62. FOXH1 -> NODAL (transcription/translation)
63. FOXH1 -- SMAD4
64. FOXH1 -> BPTF (transcription/translation)
65. NANOG -> NODAL (transcription/translation)
66. NANOG -- GDF3
67. NANOG -> EOMES (transcription/translation)
68. NANOG -- BPTF
69. NANOG -> POU5F1 (transcription/translation)
70. NANOG -- CDC73
71. NANOG -- HOXA1
72. POU5F1 -- LAMC1
73. POU5F1 -- CTNNB1
74. POU5F1 -- BPTF
75. POU5F1 -- PAF1
76. POU5F1 -- SOX2
77. POU5F1 -> NANOG (transcription/translation)
78. POU5F1 -- CDC73
79. POU5F1 -- LEO1
80. POU5F1 -- OTX2
81. SOX2 -> DKK1 (transcription/translation)
82. SOX2 -> NOTCH1 (transcription/translation)
83. SOX2 -- CTNNB1
84. SOX2 -> NKX2-1 (transcription/translation)
85. SOX2 -- PAF1
86. SOX2 -> NANOG (transcription/translation)
87. SOX2 -- POU5F1
88. SOX2 -- CDC73
89. SOX2 -- LEO1
90. SOX2 -> PTHLH (transcription/translation)
91. SOX2 -- CTR9
92. SOX2 -> ONECUT1 (transcription/translation)
93. ONECUT1 -> FOXA2 (transcription/translation)
94. ONECUT1 -- NR3C1
95. ONECUT1 leads to HNF1B
96. FOXA2 -> SOX2 (transcription/translation)
97. FOXA2 -> HHEX (transcription/translation)
98. FOXA2 -> SIAH2 (transcription/translation)
99. OTX2 -- MIXL1
100. OTX2 -- FOXA2
101. OTX2 -- LHX1
102. LHX1 -- FOXA2
103. HOXA1 -- PAX9
104. PAX9 -- TBX21
105. SFRP1 -- WNT8A
106. WNT3 leads to DKK1 (PMID 18403408)
107. MIR653 inhibits MIR653 Targets (Induced in Stem Cells) (PLCH1, WDFY2, SESN1, DDAH1, PBX1, PARP8, HPRT1, TCF4, ACACA, TRERF1)
108. MIR653 inhibits MIR653 Targets (Induced in Ectoderm) (WDFY2, PARP8, RGS10, CUL4B, SESN1, SCHIP1, PLCH1, TRIM5, CEP250, PBX1, SLC2A12, EMSY, ATP8B2, HPRT1, VAV3, TCF4)
109. MIR373 inhibits MIR373 Targets (Induced in Stem Cells) (RARG, GRHL2, ASCC3, NABP2, ZNF462, MBTD1, TOX, TRERF1)
110. MIR373 inhibits TOX3
111. MAP2K3 -- SMAD3
112. MAP2K3 -- SMAD2
113. MAP2K3 -- SMAD4
114. ssc-mir-375 (MIR375) inhibits MIR375 Targets (Induced in Stem Cells) (UBR5, SOX21, C1QBP, ZIC3, TRIM71, DNMT3B, WDHD1, JARID2, CTBP2, MTF2, ZIC5, AEBP2, NCAPG2, ZNF281, GRHL2, TET1)
115. ssc-mir-375 (MIR375) inhibits MIR375 Targets (Induced in Ectoderm) (ELK4, DIP2A, PIAS1, CRTC1, AHDC1, PBX3, NLK, BCORL1, ZFHX4)
116. MIR132 inhibits MIR132 Targets (Induced in Stem Cells) (SFMBT1, MBTD1, LRPPRC, TAF4B, TAF5, FOXO1, FOXN3, WWC1, AEBP2, SP4, RARG)
117. MIR132 inhibits MIR132 Targets (Induced in Ectoderm) (BTAF1, ZFHX4, PAX3, ZBTB17)
118. MIR141 inhibits MIR141 Targets (Induced in Stem Cells) (CDYL, NME1, RFX7, RARG, FOXN3, NAA15, MBTD1, CTBP2, CEBPZ, WWC1, PBX1, KDM4A, SP4, TCF7L1, ZNF462, MAD2L2, AEBP2, ASCC3, TCEAL2, GLI2)
119. PRDM14 -- WNT8A
120. HOXC11 -- SMAD3
121. HOXC11 -- TBX21
122. CAND1 -- TNRC6C
123. TNRC6C -- PABPC1
124. GATA6 needs SOX7 (dashed line)
125. GATA4 needs SOX7 (dashed line)
126. FOXA1 -- DUSP4
127. DUSP4 -- APP
128. ELAVL1 -- DUSP5
129. EZH2 -- CTNNB1
130. EZH2 -> ONECUT1 (transcription/translation)
131. EZH2 -> DUSP2 (transcription/translation)
132. JARID2 -- GATA4
133. JARID2 -> SOX17 (transcription/translation)
134. SOX17 inhibits LEF1
135. SOX17 inhibits TCF7

Members (143): STAT1, NANOG, CDYL, SFMBT1, UBR5, SOX21, C1QBP, BTAF1, ZIC3, PTHLH, EPB41L5, LAMC1, PRDM14, SMAD3, NME1, RTF1, RFX7, TGFB1, NODAL, RARG, BPTF, TRIM71, SOX17, FOXN3, GATA4, MBTD1, HNF1B, NAA15, PAX9, LRPPRC, LEO1, OTX2, CTBP2, CEBPZ, DAB2, WWC1, DNMT3B, SFRP1, GDF3, WDHD1, PBX1, KDM4A, NOTCH1, SP4, HOXA1, EXT1, PAF1, JARID2, PABPC1, EOMES, POU5F1, ONECUT1, TCF7L1, FOXA1, NKX2-1, CTNNB1, TCF7, MIXL1, ZNF462, CTR9, TAF4B, DUSP5, SMAD4, ZFHX4, TAF5, WNT8A, ELAVL1, MAD2L2, CER1, FOXA2, FOXO1, MTF2, DKK1, ZIC5, PAX3, APP, AEBP2, TNRC6C, BMPR1A, TBX21, SMAD2, NCAPG2, CAND1, BMP7, SOX2, ASCC3, NOG, ZBTB17, DUSP4, CDC73, ZNF281, LEF1, HOXC11, GRHL2, TCEAL2, HHEX, GATA6, TET1, GLI2, LHX1, ELK4, DIP2A, PIAS1, CRTC1, AHDC1, PBX3, NLK, BCORL1, PLCH1, WDFY2, PARP8, SESN1, RGS10, CUL4B, DDAH1, NABP2, ELP4, SCHIP1, CEP250, PHF6, HPRT1, TCF4, TOX3, SLC2A12, ACACA, EMSY, TOX, TRERF1, ATP8B2, VAV3, MIR375, MIR141, MIR132, NR3C1, DUSP2, EZH2, FOXH1, SIAH2, RAB38, APC, SOX7, MAP2K3, WNT3

Diagram labels: Nucleus
Literature for components:
- DUSP2: PMID 23592794
- FOXH1: PMID 21741376
- SIAH2: PMID 24823357
- APC: PMID 20805471
- SOX7: PMID 15542856
- MAP2K3: PMID 22960178
References:
- Tsuneyoshi et al. (2012) The SMAD2/3 corepressor SNON maintains pluripotency through selective repression of mesendodermal genes in human ES cells. Genes Dev.. PMID 23154981
- Kim et al. (2011) Chromatin and transcriptional signatures for Nodal signaling during endoderm formation in hESCs Developmental Biology. PMID 21741376
- Bourillot et al. (2009) Novel STAT3 target genes exert distinct roles in the inhibition of mesoderm and endoderm differentiation in cooperation with Nanog. Stem Cells. PMID 19544440
- Putzke et al. (2010) Repression of Wnt signaling by a Fer-type nonreceptor tyrosine kinase. Proc Natl Acad Sci USA. PMID 20805471
- Sui et al. (2012) FGF signaling via MAPK is required early and improves Activin A-induced definitive endoderm formation from human embryonic stem cells. Biochem Biophys Res Commun.. PMID 22960178
- Kang et al. (2014) Siah ubiquitin ligases modulate nodal signaling during zebrafish embryonic development. Molecules and Cells. PMID 24823357
- Chappell et al. (2013) MYC/MAX control ERK signaling and pluripotency by regulation of dual-specificity phosphatases 2 and 7 Genes Dev. PMID 23592794
- Lewis SL et al. (2008) Dkk1 and Wnt3 interact to control head morphogenesis in the mouse. Development. PMID 18403408
- Futaki et al. (2004) Sox7 plays crucial roles in parietal endoderm differentiation in F9 embryonal carcinoma cells through regulating Gata-4 and Gata-6 expression. Mol Cell Biol.. PMID 15542856